EMBL GEMs Desulfobacterium vacuolatum DSM 3385: Lipopolysaccharide Biosynthesis / Recycling
Organism: Desulfobacterium vacuolatum DSM 3385
43 reactions and 23 genes.
The model file names no subsystems; reactions are grouped by the subsystem or pathway that their identifiers have in BiGG, VMH, KEGG or MetaCyc, so a group may be only a fragment of its pathway.

1. 3-deoxy -D-manno-octulosonic -acid 8-phosphate synthase (KDOPS), EC 2.5.1.55
   D-Arabinose 5-phosphate + H2O + Phosphoenolpyruvate → 3-Deoxy-D-manno-octulosonate 8-phosphate + Phosphate  (cytosol)
   Genes: WP_084069625.1

2. 3-deoxy-manno-octulosonate-8-phosphatase (KDOPP), EC 3.1.3.45
   H2O + 3-Deoxy-D-manno-octulosonate 8-phosphate → 3-Deoxy-D-manno-2-octulosonate + Phosphate  (cytosol)
   Genes: WP_084069751.1

3. 3-deoxy-manno-octulosonate cytidylyltransferase (KDOCT2), EC 2.7.7.38
   CTP + 3-Deoxy-D-manno-2-octulosonate → CMP-3-deoxy-D-manno-octulosonate + Diphosphate  (cytosol)
   Genes: WP_084066827.1

4. 3-deoxy-D-manno-octulosonic acid transferase (MOAT), EC 2.4.99.12
   CMP-3-deoxy-D-manno-octulosonate + 2,3,2'3'-Tetrakis(beta-hydroxymyristoyl)-D-glucosaminyl-1,6-beta-D-glucosamine 1,4'-bisphosphate → CMP + H+ + KDO-lipid IV(A)  (cytosol)
   Genes: WP_084066823.1

5. 3-deoxy-D-manno-octulosonic acid transferase (MOAT2), EC 2.4.99.13
   CMP-3-deoxy-D-manno-octulosonate + KDO-lipid IV(A) → CMP + H+ + KDO(2)-lipid IV(A)  (cytosol)
   Genes: WP_084066823.1

6. Endotoxin Synthesis (lauroyl transferase) (EDTXS1), EC 2.3.1.241
   Dodecanoyl-ACP (n-C12:0ACP) + KDO(2)-lipid IV(A) → Acyl carrier protein + KDO(2)-lipid IV(A) with laurate  (cytosol)
   Genes: WP_084066831.1

7. UDP-N-acetylglucosamine acyltransferase (UAGAAT), EC 2.3.1.129
   (R)-3-Hydroxytetradecanoyl-[acyl-carrier protein] + UDP-N-acetyl-D-glucosamine ⇌ Acyl carrier protein + UDP-3-O-(3-hydroxytetradecanoyl)-N-acetylglucosamine  (cytosol)
   Genes: WP_084066996.1

8. UDP-2-N-acetylglucose-2,3-diamine acyltransferase (UAGAATN)
   (R)-3-Hydroxytetradecanoyl-[acyl-carrier protein] + UDP-2-N-acetylglucose-2,3-diamine ⇌ Acyl carrier protein + H+ + UDP-3-N-(3-hydroxytetradecanoyl)-2-N-acetylglucosediamine  (cytosol)
   Genes: WP_084066996.1

9. UDP-3-N-2-N-acetylglucosediamine deacetylase (UHGADAN)
   H2O + UDP-3-N-(3-hydroxytetradecanoyl)-2-N-acetylglucosediamine → Acetate + UDP-3-N-(3-hydroxytetradecanoyl)-glucose-2,3-diamine  (cytosol)

10. UDP-3-N-(3-hydroxymyristoyl)glucosediamine 2-N-acyltransferase (U23GAATN)
   (R)-3-Hydroxytetradecanoyl-[acyl-carrier protein] + UDP-3-N-(3-hydroxytetradecanoyl)-glucose-2,3-diamine → Acyl carrier protein + H+ + UDP-2,3-bis(3-hydroxytetradecanoyl)glucosediamine  (cytosol)
   Genes: WP_084067219.1

11. Lipid A disaccaride synthase (glucosediaminyl) (LPADSSN)
   2,3-Bis(3-hydroxytetradecanoyl)-beta-D-glucosediamine 1-phosphate + UDP-2,3-bis(3-hydroxytetradecanoyl)glucosediamine → H+ + UDP + Lipid A Disaccharide (glucosediaminyl)  (cytosol)
   Genes: WP_084066994.1

12. Tetraacyldisaccharide 4'kinase (glucosediaminyl) (TDSKN)
   ATP + Lipid A Disaccharide (glucosediaminyl) → ADP + H+ + 2,3,2'3'-Tetrakis(beta-hydroxymyristoyl)-D-glucosaminyl-1,6-beta-D-glucosediaminyl 1,4'-bisphosphate  (cytosol)
   Genes: WP_084066830.1

13. 3-deoxy-D-manno-octulosonic acid transferase (glucosediaminyl) (MOATN)
   CMP-3-deoxy-D-manno-octulosonate + 2,3,2'3'-Tetrakis(beta-hydroxymyristoyl)-D-glucosaminyl-1,6-beta-D-glucosediaminyl 1,4'-bisphosphate → CMP + H+ + KDO-lipid IV(A) (glucosediaminyl)  (cytosol)

14. 3-deoxy-D-manno-octulosonic acid transferase (glucosediaminyl) (MOAT2N)
   CMP-3-deoxy-D-manno-octulosonate + KDO-lipid IV(A) (glucosediaminyl) → CMP + H+ + KDO(2)-lipid IV(A) (glucosediaminyl)  (cytosol)

15. Endotoxin Synthesis (lauroyl transferase) (glucosediaminyl) (EDTXS1N)
   Dodecanoyl-ACP (n-C12:0ACP) + KDO(2)-lipid IV(A) (glucosediaminyl) → Acyl carrier protein + KDO(2)-lipid IV(A) with laurate (glucosediaminyl)  (cytosol)
   Genes: WP_084066831.1

16. Endotoxin Synthesis (myristoyl transferase) (glucosediaminyl) (EDTXS2N)
   Myristoyl-ACP (n-C14:0ACP) + KDO(2)-lipid IV(A) with laurate (glucosediaminyl) → Acyl carrier protein + KDO(2)-lipid (A) (glucosediaminyl)  (cytosol)

17. Heptosyltransferase I (LPS core synthesis) (glucosediaminyl) (HEPT1N)
   ADP-L-glycero-D-manno-heptose + KDO(2)-lipid (A) (glucosediaminyl) → ADP + H+ + Heptosyl-kdo2-lipidA (glucosediaminyl)  (cytosol)

18. Heptosyltransferase II (LPS core synthesis) (glucosediaminyl) (HEPT2N)
   ADP-L-glycero-D-manno-heptose + Heptosyl-kdo2-lipidA (glucosediaminyl) → ADP + H+ + Heptosyl-heptosyl-kdo2-lipidA (glucosediaminyl)  (cytosol)
   Genes: WP_084066832.1

19. Glucosyltransferase (LPS core synthesis) (glucosediamine) (glucosyl-(1->4Hep1)-heptosyl-(1->3)-heptosyl-(1->5)-kdo2-lipidA) (GLCTR4N)
   UDPglucose + Heptosyl-heptosyl-kdo2-lipidA (glucosediaminyl) → H+ + UDP + Glucosyl-heptosyl-heptosyl-kdo2-lipidA (glucosediamine)  (cytosol)

20. Heptosyltransferase (LPS core synthesis) (glucosediamine) (heptosyl-(1->3Hep2)-glucosyl-(1->4Hep1)-heptosyl-(1->3)-heptosyl-(1->5)-kdo2-lipidA) (HEPT5N)
   ADP-L-glycero-D-manno-heptose + Glucosyl-heptosyl-heptosyl-kdo2-lipidA (glucosediamine) → ADP + H+ + Heptosyl-glucosyl-heptosyl-heptosyl-kdo2-lipidA (glucosediamine)  (cytosol)

21. Geobacter metallireucens modelified lipid A transport via ABC system (periplasm) (GM2LIPAabcpp)
   ATP [cytosol] + H2O [cytosol] + Heptosyl-glucosyl-heptosyl-heptosyl-kdo2-lipidA (glucosediamine) [cytosol] → ADP [cytosol] + H+ [cytosol] + Phosphate [cytosol] + Heptosyl-glucosyl-heptosyl-heptosyl-kdo2-lipidA (glucosediamine) [periplasm]
   Genes: WP_084066822.1

22. 4-amino-4-deoxy-L-arabinotransferase (LPS lipid A modification, periplasmic face of membrane)) (LA4NTGM2pp)
   Undecaprenyl phosphate-4-amino-4-deoxy-L-arabinose + Heptosyl-glucosyl-heptosyl-heptosyl-kdo2-lipidA (glucosediamine) → Undecaprenyl phosphate + 4-Amino-4-deoxy-L-arabinose modified core oligosaccharide lipid A (G. metallireducens, variant 2)  (periplasm)
   Genes: WP_084070529.1

23. G. metallireducens core lipid A transport via ABC system (periplasm to extracellular) (GM2LIPAabctex)
   ATP [cytosol] + H2O [cytosol] + 4-Amino-4-deoxy-L-arabinose modified core oligosaccharide lipid A (G. metallireducens, variant 2) [periplasm] → ADP [cytosol] + H+ [cytosol] + Phosphate [cytosol] + 4-Amino-4-deoxy-L-arabinose modified core oligosaccharide lipid A (G. metallireducens, variant 2) [extracellular space]

24. Undecaprenyl phosphate transport (cytoplasm to periplasm) (UDCPPtppi)
   Undecaprenyl phosphate [periplasm] → Undecaprenyl phosphate [cytosol]

25. UDP-N-2,N-3-di-(3-hydroxyacyl)glucosediamine pyrophosphatase (USHDN)
   H2O + UDP-2,3-bis(3-hydroxytetradecanoyl)glucosediamine → 2 H+ + UMP + 2,3-Bis(3-hydroxytetradecanoyl)-beta-D-glucosediamine 1-phosphate  (cytosol)

26. UDP-3-O-acetylglucosamine deacetylase (UHGADA), EC 3.5.1.108
   H2O + UDP-3-O-(3-hydroxytetradecanoyl)-N-acetylglucosamine → Acetate + UDP-3-O-(3-hydroxytetradecanoyl)-D-glucosamine  (cytosol)
   Genes: WP_084067143.1

27. UDP-3-O-(3-hydroxymyristoyl)glucosamine acyltransferase (U23GAAT), EC 2.3.1.191
   (R)-3-Hydroxytetradecanoyl-[acyl-carrier protein] + UDP-3-O-(3-hydroxytetradecanoyl)-D-glucosamine → Acyl carrier protein + H+ + UDP-2,3-bis(3-hydroxytetradecanoyl)glucosamine  (cytosol)
   Genes: WP_084067219.1

28. Lipid A disaccaride synthase (LPADSS), EC 2.4.1.182
   2,3-Bis(3-hydroxytetradecanoyl)-beta-D-glucosaminyl 1-phosphate + UDP-2,3-bis(3-hydroxytetradecanoyl)glucosamine → H+ + Lipid A Disaccharide + UDP  (cytosol)
   Genes: WP_084066994.1

29. Tetraacyldisaccharide 4'kinase (TDSK), EC 2.7.1.130
   ATP + Lipid A Disaccharide → ADP + H+ + 2,3,2'3'-Tetrakis(beta-hydroxymyristoyl)-D-glucosaminyl-1,6-beta-D-glucosamine 1,4'-bisphosphate  (cytosol)
   Genes: WP_084066830.1

30. UDP-sugar hydrolase (USHD), EC 3.6.1.54
   H2O + UDP-2,3-bis(3-hydroxytetradecanoyl)glucosamine → 2 H+ + 2,3-Bis(3-hydroxytetradecanoyl)-beta-D-glucosaminyl 1-phosphate + UMP  (cytosol)
   Genes: WP_084067499.1

31. Endotoxin Synthesis (myristoyl transferase) (EDTXS2), EC 2.3.1.243
   KDO(2)-lipid IV(A) with laurate + Myristoyl-ACP (n-C14:0ACP) → Acyl carrier protein + KDO(2)-lipid (A)  (cytosol)

32. Lipid A transport via ABC system (periplasm) (LIPAabcpp)
   ATP [cytosol] + H2O [cytosol] + KDO(2)-lipid (A) [cytosol] → ADP [cytosol] + H+ [cytosol] + Phosphate [cytosol] + KDO(2)-lipid (A) [periplasm]
   Genes: WP_084066822.1 or WP_084067485.1 or WP_084067486.1

33. Lipid A transport via vector (periplasm to extracellular) (LIPAtex)
   KDO(2)-lipid (A) [periplasm] → KDO(2)-lipid (A) [extracellular space]

34. Sedoheptulose 7-phosphate isomerase (S7PI), EC 5.3.1.28
   Sedoheptulose 7-phosphate → D-Glycero-D-manno-heptose 7-phosphate  (cytosol)
   Genes: WP_084066362.1

35. D-glycero-D-manno-heptose 7-phosphate kinase (GMHEPK)
   ATP + D-Glycero-D-manno-heptose 7-phosphate → ADP + D-Glycero-D-manno-heptose 1,7-bisphosphate + H+  (cytosol)
   Genes: WP_084066828.1 or WP_084071426.1

36. D-glycero-D-manno-heptose 1,7-bisphosphate phosphatase (GMHEPPA)
   D-Glycero-D-manno-heptose 1,7-bisphosphate + H2O → D-Glycero-D-manno-heptose 1-phosphate + Phosphate  (cytosol)
   Genes: WP_084069593.1

37. D-glycero-D-manno-hepose 1-phosphate adenyltransferase (GMHEPAT), EC 2.7.7.70
   ATP + D-Glycero-D-manno-heptose 1-phosphate + H+ → ADP-D-glycero-D-manno-heptose + Diphosphate  (cytosol)
   Genes: WP_084066828.1 or WP_084071426.1

38. ADP-D-glycero-D-manno-heptose epimerase (AGMHE), EC 5.1.3.20
   ADP-D-glycero-D-manno-heptose → ADP-L-glycero-D-manno-heptose  (cytosol)

39. UDP-N-acetylglucosamine 3-dehydrogenase, NAD-dependent (UACGAMDH)
   NAD+ + UDP-N-acetyl-D-glucosamine ⇌ H+ + NADH + UDP-2-acetamido-2-deoxy-alpha-D-ribo-hexopyranos-3-ulose  (cytosol)

40. UDP-2-acetamido-2-deoxy-alpha-D-ribo-hexopyranos-3-ulose 3-aminotransferase (UACGAMOAT)
   L-Glutamate + UDP-2-acetamido-2-deoxy-alpha-D-ribo-hexopyranos-3-ulose ⇌ 2-Oxoglutarate + UDP-2-N-acetylglucose-2,3-diamine  (cytosol)
   Genes: WP_084066766.1

41. UDP-4''-ketopentose:UDP-4-amino-4-deoxy-L-arabinose aminotransferase (UDPKAAT), EC 2.6.1.87
   L-Glutamate + UDP-4-keto-pyranose ⇌ 2-Oxoglutarate + Uridine 5''-diphospho-{beta}-4-deoxy-4-amino-L-arabinose  (cytosol)
   Genes: WP_084066747.1 or WP_084067068.1

42. UDP-glucuronate C-4'' decarboxylase (UDPGDC), EC 1.1.1.305
   NAD+ + UDP-D-glucuronate → CO2 + NADH + UDP-4-keto-pyranose  (cytosol)

43. Transport (cytoplasm to periplasm) (ULA4Ntppi)
   Undecaprenyl phosphate-4-amino-4-deoxy-L-arabinose [cytosol] → Undecaprenyl phosphate-4-amino-4-deoxy-L-arabinose [periplasm]